Organism: Homo sapiens

Components:
- PSME3 (Proteasome activator complex subunit 3, UniProt P61289)
- PSME4 (Proteasome activator complex subunit 4, UniProt Q14997)
- RNF34 (E3 ubiquitin-protein ligase RNF34, UniProt Q969K3)
- PSMG2 (Proteasome assembly chaperone 2, UniProt Q969U7)
- PSME3IP1 (PSME3-interacting protein, UniProt Q9GZU8)

Evidence: machine learning method evidence used in automatic assertion (ECO:0008004)

Complex: Predicted complex PSME3-PSME3IP1-PSME4-PSMG2 and others
Complex Portal accession: CPX-26199